A KEGG organism pathway
Organism: Stieleria magnilauensis (Prokaryotes > Bacteria > Planctomycetota > Stieleria)
Projected from a reference pathway through KEGG orthologs, so not all of it need apply to this organism.
Only part of this genome's gene assignments is listed here.

Genes
  arsA (TBK1r_34100): arsenite/tail-anchored protein-transporting ATPase [K01551; EC 7.3.2.7, 7.3.-.-]
  secY (TBK1r_65090): preprotein translocase subunit SecY [K03076]
  lspA (TBK1r_70230): signal peptidase II [K03101; EC 3.4.23.36]
  ffh (TBK1r_70080): signal recognition particle subunit SRP54 [K03106; EC 3.6.5.4]
  ftsY (TBK1r_73530): fused signal recognition particle receptor [K03110]
  tatC2 (TBK1r_24150): sec-independent protein translocase protein TatC [K03118]

The pathway described above: Protein export - Stieleria magnilauensis
KEGG pathway smae03060
Class: Genetic Information Processing > Folding, sorting and degradation

The protein export is the active transport of proteins from the cytoplasm to the exterior of the cell, or to the periplasmic compartment in Gram-negative bacteria. The sec dependent pathway is the general protein export system that transports newly synthesized proteins into or across the cell membrane. The translocation channel is formed from a conserved trimeric membrane protein complex, called the Sec61/SecY complex. The twin-arginine translocation (Tat) pathway is another protein transport system that transports folded proteins in bacteria, archaea, and chloroplasts. Many Tat systems comprise three functionally different membrane proteins, TatA, TatB, and TatC, but TatA and TatE seem to have overlapping functions, with TatA having by far the more important role.
